Organism: Medicago truncatula
Source: MapMan bin assignment (PLAZA 5.0)

Genes assigned to this bin (5):
Medtr7g108860, Medtr6g027770, Medtr1g088700, Medtr8g058597, Medtr6g034550

MapMan bin: Protein homeostasis > protein quality control > Hsp90 chaperone system > Hsp90-co-chaperone (P23)
Identifier: 19.1.6.2
Parent bin: Protein homeostasis > protein quality control > Hsp90 chaperone system
